A KEGG organism pathway
Organism: Bradyrhizobium betae (Prokaryotes > Bacteria > Alphaproteobacteria > Bradyrhizobium)
Genes are placed on KEGG's reference pathway by orthology. The organism may not use every step.

[Reactions]
3-Hydroxy-9,10-secoandrosta-1,3,5(10)-triene-9,17-dione => 3,4-Dihydroxy-9,10-secoandrosta-1,3,5(10)-triene-9,17-dione. 3-Hydroxy-9,10-secoandrosta-1,3,5(10)-triene-9,17-dione + Reduced FMN + Oxygen <=> 3,4-Dihydroxy-9,10-secoandrosta-1,3,5(10)-triene-9,17-dione + FMN + H2O (R09819, EC 1.14.14.12). Catalysed by 3-hydroxy-9,10-secoandrosta-1,3,5(10)-triene-9,17-dione monooxygenase: F8237_25970.
3-[(3aS,4S,5R,7aS)-5-Hydroxy-7a-methyl-1-oxooctahydro-1H-inden-4-yl]-3-oxopropanoyl-CoA => Acetyl-CoA + (3aS,4S,5R,7aS)-5-Hydroxy-7a-methyl-1-oxooctahydro-1H-indene-4-carboxyl-CoA. 3-[(3aS,4S,5R,7aS)-5-Hydroxy-7a-methyl-1-oxooctahydro-1H-inden-4-yl]-3-oxopropanoyl-CoA + CoA <=> (3aS,4S,5R,7aS)-5-Hydroxy-7a-methyl-1-oxooctahydro-1H-indene-4-carboxyl-CoA + Acetyl-CoA (R13479, EC 2.3.1.16). Catalysed by acetyl-CoA acyltransferase: F8237_09635, F8237_11195, F8237_35130.
9-Carboxy-6-methyl-3,7-dioxononanoyl-CoA => Acetyl-CoA + 7-Carboxy-4-methyl-5-oxoheptanoyl-CoA. 9-Carboxy-6-methyl-3,7-dioxononanoyl-CoA + CoA <=> 7-Carboxy-4-methyl-5-oxoheptanoyl-CoA + Acetyl-CoA (R13483, EC 2.3.1.16). Catalysed by acetyl-CoA acyltransferase: F8237_09635, F8237_11195, F8237_35130.
(2E)-7-Carboxy-4-methyl-5-oxohept-2-enoyl-CoA => 7-Carboxy-3-hydroxy-4-methyl-5-oxoheptanoyl-CoA. (2E)-7-Carboxy-4-methyl-5-oxohept-2-enoyl-CoA + H2O <=> 7-Carboxy-3-hydroxy-4-methyl-5-oxoheptanoyl-CoA (R13485, EC 4.2.1.-). Catalysed by enoyl-CoA hydratase: F8237_09140.
(25R)-3-Oxocholest-4-en-26-oyl-CoA <=> (25S)-3-Oxocholest-4-en-26-oyl-CoA (R13462, EC 5.1.99.4). Catalysed by alpha-methylacyl-CoA racemase: F8237_16895.
3,24-Dioxocholest-4-en-26-oyl-CoA => Propanoyl-CoA + 3-Oxochol-4-en-24-oyl-CoA. 3,24-Dioxocholest-4-en-26-oyl-CoA + CoA <=> 3-Oxochol-4-en-24-oyl-CoA + Propanoyl-CoA (R13467, EC 2.3.1.16). Catalysed by acetyl-CoA acyltransferase: F8237_09635, F8237_11195, F8237_35130.
3,22-Dioxochol-4-en-24-oyl-CoA => Acetyl-CoA + 3-Oxopregnene-20-carboxyl-CoA. 3,22-Dioxochol-4-en-24-oyl-CoA + CoA <=> 3-Oxopregnene-20-carboxyl-CoA + Acetyl-CoA (R13471, EC 2.3.1.16). Catalysed by acetyl-CoA acyltransferase: F8237_09635, F8237_11195, F8237_35130.

The pathway described above: Steroid degradation - Bradyrhizobium betae
KEGG pathway bbet00984
Class: Metabolism > Xenobiotics biodegradation and metabolism
